MapMan bin: 5 > 1 > 6 > 1 > 2
Species: Solanum tuberosum
Database: MapMan bin assignment (Mercator4 v7, UniTato)
Identifier: 5.1.6.1.2
Parent bin: Lipid metabolism > fatty acid metabolism > endoplasmic reticulum-localized fatty acid elongase (FAE) system > fatty acid elongation complex

Genes assigned to this bin (2):
- Soltu.DM.02G033700
- Soltu.DM.05G010420
